MapMan bin: Amino acid metabolism > biosynthesis > glutamate family > glutamate-derived amino acids > arginine > ornithine carbamoyltransferase
Species: Oryza sativa ssp. japonica
Database: MapMan bin assignment (PLAZA 5.0)
Identifier: 4.1.1.1.2.2
Parent bin: Amino acid metabolism > biosynthesis > glutamate family > glutamate-derived amino acids > arginine

Genes assigned to this bin (1):
- LOC9269231 (ornithine carbamoyltransferase, chloroplastic)
